Organism: Eragrostis curvula
Source: MapMan bin assignment (PLAZA 5.0)

Genes assigned to this bin (3):
- EJB05_06345
- EJB05_30494
- EJB05_30516

MapMan bin: Multi-process regulation > circadian clock system > evening element regulation > transcriptional co-activator (LNK)
Identifier: 27.1.6.1
Parent bin: Multi-process regulation > circadian clock system > evening element regulation
